# Glycosaminoglycan degradation - Labrus mixtus (cuckoo wrasse)
KEGG pathway lmix00531
Organism: Labrus mixtus (cuckoo wrasse) (Eukaryotes > Animals > Fishes > other Teleostei)
Projected from a reference pathway through KEGG orthologs, so not all of it need apply to this organism.
Class: Metabolism > Glycan biosynthesis and metabolism

Heparan sulfate degradation (module M00078, complete in this genome):
1) Heparan sulfate <=> (GlcA)2 (GlcN)1 (GlcNAc)1 (LIdoA)1 (S)4. Heparan sulfate + H2O <=> Heparan sulfate + G13034 (R07811, EC 3.2.1.166, 3.2.1.-). Catalysed by heparanase: hpse (132992140); heparanase 2: hpse2 (132975298).
2) (GlcA)2 (GlcN)1 (GlcNAc)1 (LIdoA)1 (S)4 => (GlcA)2 (GlcN)1 (GlcNAc)1 (LIdoA)1 (S)3. G13034 + H2O <=> G13035 + Sulfate (R07812, EC 3.1.6.13). Catalysed by iduronate 2-sulfatase: ids (132982324).
3) (GlcA)2 (GlcN)1 (GlcNAc)1 (LIdoA)1 (S)3 => (GlcA)2 (GlcN)1 (GlcNAc)1 (S)3. G13035 + H2O <=> G13036 + L-Iduronic acid (R07813, EC 3.2.1.76). Catalysed by L-iduronidase: idua (132973917).
4) (GlcA)2 (GlcN)1 (GlcNAc)1 (S)3 => (GlcA)2 (GlcN)1 (GlcNAc)1 (S)2. G13036 + H2O <=> G13037 + Sulfate (R07814, EC 3.10.1.1). Catalysed by N-sulfoglucosamine sulfohydrolase: sgsh (132983901).
5) (GlcA)2 (GlcN)1 (GlcNAc)1 (S)2 => (GlcA)2 (GlcNAc)2 (S)2. Acetyl-CoA + G13037 <=> CoA + G13038 (R07815, EC 2.3.1.78). Catalysed by heparan-alpha-glucosaminide N-acetyltransferase: si:dkey-192p21.6 (132975993), hgsnat (132992102).
6) (GlcA)2 (GlcNAc)2 (S)2 => (GlcA)2 (GlcNAc)1 (S)2. G13038 + H2O <=> G13039 + N-Acetyl-D-glucosamine (R07816, EC 3.2.1.50). Catalysed by alpha-N-acetylglucosaminidase: naglu (132955119).
7) (GlcA)2 (GlcNAc)1 (S)2 => (GlcA)2 (GlcNAc)1 (S)1. Reaction R07817. No gene is listed for this step.
8) (GlcA)2 (GlcNAc)1 (S)1 => (GlcA)1 (GlcNAc)1 (S)1. G13040 + H2O <=> G09660 + D-Glucuronate (R07818, EC 3.2.1.31). Catalysed by beta-glucuronidase: gusb (132988450).
9) (GlcA)1 (GlcNAc)1 (S)1 => (GlcA)1 (GlcNAc)1. G09660 + H2O <=> G02632 + Sulfate (R07819, EC 3.1.6.14). Catalysed by N-acetylglucosamine-6-sulfatase: gnsa (132956409), gnsb (132992626).

Keratan sulfate degradation (module M00079, complete in this genome):
1) Keratan sulfate => (Gal)2 (GlcNAc)2 (S)3. Reaction R07805. No gene is listed for this step.
2) (Gal)2 (GlcNAc)2 (S)3 => (Gal)2 (GlcNAc)2 (S)2. G01945 + H2O <=> G01977 + Sulfate (R07806, EC 3.1.6.4). Catalysed by N-acetylgalactosamine-6-sulfatase: galns (132973172).
3) (Gal)2 (GlcNAc)2 (S)2 => (Gal)1 (GlcNAc)2 (S)2. G01977 + H2O <=> G13073 + D-Galactose (R07807, EC 3.2.1.23). Catalysed by beta-galactosidase: glb1 (132990472).
4) (Gal)1 (GlcNAc)2 (S)2 => (Gal)1 (GlcNAc)2 (S)1. G13073 + H2O <=> G13074 + Sulfate (R07808, EC 3.1.6.14). Catalysed by N-acetylglucosamine-6-sulfatase: gnsa, gnsb.
5) (Gal)1 (GlcNAc)2 (S)1 => (Gal)1 (GlcNAc)1 (S)1. G13074 + H2O <=> G01391 + N-Acetyl-D-glucosamine (R07809, EC 3.2.1.52). Catalysed by hexosaminidase: hexa (132972531), hexb (132992564).
Alternative to steps 4-5: (Gal)1 (GlcNAc)2 (S)2 => (Gal)1 (GlcNAc)1 (S)1. G13073 + H2O <=> G01391 + N-Acetyl-D-glucosamine 6-sulfate (R07810, EC 3.2.1.52). Catalysed by hexosaminidase: hexa, hexb.

Dermatan sulfate degradation (module M00076, complete in this genome):
1) Dermatan sulfate => (GalNAc)2 (GlcA)1 (LIdoA)1 (S)3. Reaction R07820. No gene is listed for this step.
2) (GalNAc)2 (GlcA)1 (LIdoA)1 (S)3 => (GalNAc)2 (GlcA)1 (LIdoA)1 (S)2. G13041 + H2O <=> G13042 + Sulfate (R07821, EC 3.1.6.13). Catalysed by iduronate 2-sulfatase: ids.
3) (GalNAc)2 (GlcA)1 (LIdoA)1 (S)2 => (GalNAc)2 (GlcA)1 (S)2. G13042 + H2O <=> G12336 + L-Iduronic acid (R07822, EC 3.2.1.76). Catalysed by L-iduronidase: idua.
4) (GalNAc)2 (GlcA)1 (S)2 => (GalNAc)2 (GlcA)1 (S)1. G12336 + H2O <=> G13043 + Sulfate (R07823, EC 3.1.6.12). Catalysed by arylsulfatase B: 132992627.
5) (GalNAc)2 (GlcA)1 (S)1 => DWA-2. G13043 + H2O <=> DWA-2 + N-Acetylgalactosamine (R07824, EC 3.2.1.35). Catalysed by hyaluronoglucosaminidase: 132956792, 132972968, 132972971, hyal4 (132972972), hyal6 (132973551), hyal2b (132977939), hyal1 (132978046), hyal2a (132978047), hyal3 (132989194), si:dkey-72l14.3 (132989355).

Further reactions:
(GalNAc)2 (GlcA)1 (S)2 => DWA-2. G12336 + H2O <=> DWA-2 + N-Acetylgalactosamine 4-sulfate (R07825, EC 3.2.1.35). Catalysed by hyaluronoglucosaminidase: 132956792, 132972968, 132972971, hyal4, hyal6, hyal2b, hyal1, hyal2a, hyal3, si:dkey-72l14.3.
Hyaluronic acid => (GlcA)2 (GlcNAc)2. Hyaluronic acid + H2O <=> Hyaluronic acid + G00526 (R10905, EC 3.2.1.35). Catalysed by hyaluronoglucosaminidase: 132956792, 132972968, 132972971, hyal4, hyal6, hyal2b, hyal1, hyal2a, hyal3, si:dkey-72l14.3.
(GlcA)2 (GlcNAc)2 => (GlcA)1 (GlcNAc)2. G00526 + H2O <=> G00711 + D-Glucuronate (R10830, EC 3.2.1.31). Catalysed by beta-glucuronidase: gusb.

Modules complete in this genome:
Dermatan sulfate degradation (M00076)
Chondroitin sulfate degradation (M00077)
Heparan sulfate degradation (M00078)
Keratan sulfate degradation (M00079)
